L-isoleucine biosynthesis in Propionibacterium ruminifibrarum

Class: Amino-acid biosynthesis. Proteins placed by automatic annotation (unreviewed entries).

Sub-pathway: 2-oxobutanoate from L-threonine
Step 1 of 1: threonine ammonia-lyase (EC 4.3.1.19). Genes: ilvA (PROPJV5_0860, A0A375HZX2)
  L-threonine = 2-oxobutanoate + NH4(+) [RHEA:22108]

Sub-pathway: L-isoleucine from 2-oxobutanoate
Step 1 of 4: acetolactate synthase (EC 2.2.1.6). Genes: PROPJV5_1911 (A0A375I4D8), PROPJV5_1912 (A0A375I574)
  2 pyruvate + H(+) = (2S)-2-acetolactate + CO2 [RHEA:25249]
Step 2 of 4: ketol-acid reductoisomerase (NADP(+)) (EC 1.1.1.86); ketol-acid reductoisomerase [NAD(P)(+)] (EC 1.1.1.383). Genes: ilvC (PROPJV5_1913, A0A375I6B2)
  (2R)-2,3-dihydroxy-3-methylbutanoate + NADP(+) = (2S)-2-acetolactate + NADPH + H(+) [RHEA:22068]
  (2R,3R)-2,3-dihydroxy-3-methylpentanoate + NADP(+) = (S)-2-ethyl-2-hydroxy-3-oxobutanoate + NADPH + H(+) [RHEA:13493]
Step 3 of 4: dihydroxy-acid dehydratase (EC 4.2.1.9). Genes: ilvD (PROPJV5_1151, A0A375I4Q2)
  (2R,3R)-2,3-dihydroxy-3-methylpentanoate = (S)-3-methyl-2-oxopentanoate + H2O [RHEA:27694]
  (2R)-2,3-dihydroxy-3-methylbutanoate = 3-methyl-2-oxobutanoate + H2O [RHEA:24809]
Step 4 of 4: branched-chain-amino-acid transaminase (EC 2.6.1.42). Genes: PROPJV5_0646 (A0A375I0U5)
  L-leucine + 2-oxoglutarate = 4-methyl-2-oxopentanoate + L-glutamate [RHEA:18321]
  L-isoleucine + 2-oxoglutarate = (S)-3-methyl-2-oxopentanoate + L-glutamate [RHEA:24801]
  L-valine + 2-oxoglutarate = 3-methyl-2-oxobutanoate + L-glutamate [RHEA:24813]
